CTP biosynthesis via de novo pathway in Wuchereria bancrofti

Class: Pyrimidine metabolism. Proteins placed by automatic annotation (unreviewed entries).

Sub-pathway: CTP from UDP
Step 2 of 2: CTP synthase (glutamine hydrolyzing) (EC 6.3.4.2). Genes: WBA_LOCUS3745 (A0A3P7E395)
  UTP + L-glutamine + ATP + H2O = CTP + L-glutamate + ADP + phosphate + 2 H(+) [RHEA:26426]
